IMP biosynthesis via de novo pathway in Flagellimonas olearia

Class: Purine metabolism. Proteins placed by automatic annotation (unreviewed entries).

Sub-pathway: IMP from 5-formamido-1-(5-phospho-D-ribosyl)imidazole-4-carboxamide
Step 1 of 1: IMP cyclohydrolase (EC 3.5.4.10); phosphoribosylaminoimidazolecarboxamide formyltransferase (EC 2.1.2.3). Genes: purH (DN53_08570, A0A444VMG8)
  IMP + H2O = 5-formamido-1-(5-phospho-D-ribosyl)imidazole-4-carboxamide [RHEA:18445]
  (6R)-10-formyltetrahydrofolate + 5-amino-1-(5-phospho-beta-D-ribosyl)imidazole-4-carboxamide = 5-formamido-1-(5-phospho-D-ribosyl)imidazole-4-carboxamide + (6S)-5,6,7,8-tetrahydrofolate [RHEA:22192]

Sub-pathway: N(1)-(5-phospho-D-ribosyl)glycinamide from 5-phospho-alpha-D-ribose 1-diphosphate
Step 2 of 2: phosphoribosylamine--glycine ligase (EC 6.3.4.13). Genes: purD (DN53_11000, A0A444VNU9)
  5-phospho-beta-D-ribosylamine + glycine + ATP = N(1)-(5-phospho-beta-D-ribosyl)glycinamide + ADP + phosphate + H(+) [RHEA:17453]

Sub-pathway: N(2)-formyl-N(1)-(5-phospho-D-ribosyl)glycinamide from N(1)-(5-phospho-D-ribosyl)glycinamide (10-formyl THF route)
Step 1 of 1: phosphoribosylglycinamide formyltransferase 1 (EC 2.1.2.2). Genes: DN53_10205 (A0A444VNF6)
  N(1)-(5-phospho-beta-D-ribosyl)glycinamide + (6R)-10-formyltetrahydrofolate = N(2)-formyl-N(1)-(5-phospho-beta-D-ribosyl)glycinamide + (6S)-5,6,7,8-tetrahydrofolate + H(+) [RHEA:15053]

Sub-pathway: 5-amino-1-(5-phospho-D-ribosyl)imidazole from N(2)-formyl-N(1)-(5-phospho-D-ribosyl)glycinamide
Step 1 of 2: phosphoribosylformylglycinamidine synthase (EC 6.3.5.3). Genes: purL (DN53_02010, A0A444VQR2)
  N(2)-formyl-N(1)-(5-phospho-beta-D-ribosyl)glycinamide + L-glutamine + ATP + H2O = 2-formamido-N(1)-(5-O-phospho-beta-D-ribosyl)acetamidine + L-glutamate + ADP + phosphate + H(+) [RHEA:17129]
Step 2 of 2: phosphoribosylformylglycinamidine cyclo-ligase (EC 6.3.3.1). Genes: DN53_03870 (A0A444VRW3)
  2-formamido-N(1)-(5-O-phospho-beta-D-ribosyl)acetamidine + ATP = 5-amino-1-(5-phospho-beta-D-ribosyl)imidazole + ADP + phosphate + H(+) [RHEA:23032]

Sub-pathway: 5-amino-1-(5-phospho-D-ribosyl)imidazole-4-carboxylate from 5-amino-1-(5-phospho-D-ribosyl)imidazole (N5-CAIR route)
Step 1 of 2: 5-(carboxyamino)imidazole ribonucleotide synthase (EC 6.3.4.18). Genes: purK (DN53_07605, A0A444VP60)
  5-amino-1-(5-phospho-beta-D-ribosyl)imidazole + hydrogencarbonate + ATP = 5-carboxyamino-1-(5-phospho-D-ribosyl)imidazole + ADP + phosphate + 2 H(+) [RHEA:19317]
Step 2 of 2: 5-(carboxyamino)imidazole ribonucleotide mutase (EC 5.4.99.18). Genes: purE (DN53_07610, A0A444VPC4)
  5-carboxyamino-1-(5-phospho-D-ribosyl)imidazole + H(+) = 5-amino-1-(5-phospho-D-ribosyl)imidazole-4-carboxylate [RHEA:13193]

Sub-pathway: 5-amino-1-(5-phospho-D-ribosyl)imidazole-4-carboxamide from 5-amino-1-(5-phospho-D-ribosyl)imidazole-4-carboxylate
Step 1 of 2: phosphoribosylaminoimidazolesuccinocarboxamide synthase (EC 6.3.2.6). Genes: purC (DN53_14455, A0A444VKU1)
  5-amino-1-(5-phospho-D-ribosyl)imidazole-4-carboxylate + L-aspartate + ATP = (2S)-2-[5-amino-1-(5-phospho-beta-D-ribosyl)imidazole-4-carboxamido]succinate + ADP + phosphate + 2 H(+) [RHEA:22628]
Step 2 of 2: adenylosuccinate lyase (EC 4.3.2.2). Genes: DN53_01705 (A0A444VQ86)
  N(6)-(1,2-dicarboxyethyl)-AMP = fumarate + AMP [RHEA:16853]
  (2S)-2-[5-amino-1-(5-phospho-beta-D-ribosyl)imidazole-4-carboxamido]succinate = 5-amino-1-(5-phospho-beta-D-ribosyl)imidazole-4-carboxamide + fumarate [RHEA:23920]

Sub-pathway: formate from 10-formyl-5,6,7,8-tetrahydrofolate
Step 1 of 1: formyltetrahydrofolate deformylase (EC 3.5.1.10). Genes: purU (DN53_03790, A0A444VRB0)
  (6R)-10-formyltetrahydrofolate + H2O = (6S)-5,6,7,8-tetrahydrofolate + formate + H(+) [RHEA:19833]
